A KEGG organism pathway
Organism: Cytobacillus firmus (Prokaryotes > Bacteria > Bacilli > Cytobacillus)
Derived from the reference map by orthology, which does not show that the pathway is active here.

## Reaction sequence 1
Step 1: Acetyl-CoA + Oxaloacetate <=> Citrate. Citrate + CoA <=> Acetyl-CoA + H2O + Oxaloacetate (R00351, EC 2.3.3.1, 2.3.3.5). Catalysed by citrate synthase: citZ (NAF01_19935).
Step 2: Citrate <=> cis-Aconitate. Citrate <=> cis-Aconitate + H2O (R01325, EC 4.2.1.3). Catalysed by aconitate hydratase: acnA (NAF01_10925).
Step 3: cis-Aconitate <=> Isocitrate. Isocitrate <=> cis-Aconitate + H2O (R01900, EC 4.2.1.3). Catalysed by aconitate hydratase: acnA.
Step 4: Isocitrate => Glyoxylate. Isocitrate <=> Succinate + Glyoxylate (R00479, EC 4.1.3.1). Catalysed by isocitrate/methylisocitrate lyase: aceA (NAF01_01905).
Step 5: Acetyl-CoA + Glyoxylate <=> (S)-Malate. (S)-Malate + CoA <=> Acetyl-CoA + H2O + Glyoxylate (R00472, EC 2.3.3.9). Catalysed by malate synthase: NAF01_15995.
Step 6: (S)-Malate <=> Oxaloacetate. (S)-Malate + NAD+ <=> Oxaloacetate + NADH + H+ (R00342, EC 1.1.1.37). Catalysed by malate dehydrogenase: mdh (NAF01_12655), mdh (NAF01_19925).

## Reaction sequence 2
Step 1: Propanoyl-CoA => (S)-Methylmalonyl-CoA. ATP + Propanoyl-CoA + HCO3- <=> ADP + Orthophosphate + (S)-Methylmalonyl-CoA (R01859, EC 6.4.1.3). Catalysed by propionyl-CoA carboxylase beta subunit: NAF01_18125.
Step 2: (S)-Methylmalonyl-CoA => (R)-Methylmalonyl-CoA. (R)-Methylmalonyl-CoA <=> (S)-Methylmalonyl-CoA (R02765, EC 5.1.99.1). Catalysed by methylmalonyl-CoA/ethylmalonyl-CoA epimerase: mce (NAF01_18130).
Step 3: (R)-Methylmalonyl-CoA <=> Succinyl-CoA (R00833, EC 5.4.99.2). Catalysed by methylmalonyl-CoA mutase: scpA (NAF01_18175), NAF01_18180.

## Further reactions
- Acetyl-CoA => Acetoacetyl-CoA. 2 Acetyl-CoA <=> CoA + Acetoacetyl-CoA (R00238, EC 2.3.1.9). Catalysed by acetyl-CoA C-acetyltransferase: NAF01_06870, NAF01_13240, NAF01_23080, NAF01_24030, NAF01_18015.
- (R)-3-Hydroxybutanoyl-CoA => Crotonoyl-CoA. (R)-3-Hydroxybutanoyl-CoA <=> Crotonoyl-CoA + H2O (R03027, EC 4.2.1.55). Catalysed by 3-hydroxybutyryl-CoA dehydratase: NAF01_03485, NAF01_19920.
- (2S)-Ethylmalonyl-CoA <=> (2R)-Ethylmalonyl-CoA (R09979, EC 5.1.99.1). Catalysed by methylmalonyl-CoA/ethylmalonyl-CoA epimerase: mce.
- Glycolate + Oxygen <=> Glyoxylate + Hydrogen peroxide (R00475, EC 1.1.3.15). Catalysed by glycolate dehydrogenase FAD-linked subunit: NAF01_04515, glcD (NAF01_07775), NAF01_12630, NAF01_16000; glycolate dehydrogenase FAD-binding subunit: NAF01_16010; glycolate dehydrogenase iron-sulfur subunit: NAF01_04520, NAF01_07770, NAF01_12625, NAF01_16005.
- Hydrogen peroxide => Oxygen. 2 Hydrogen peroxide <=> Oxygen + 2 H2O (R00009, EC 1.11.1.6). Catalysed by catalase: NAF01_04640, NAF01_10165, katA (NAF01_10870).
- Glycine => L-Serine. 5,10-Methylenetetrahydrofolate + Glycine + H2O <=> Tetrahydrofolate + L-Serine (R00945, EC 2.1.2.1). Catalysed by glycine hydroxymethyltransferase: NAF01_23860.
- Hydroxypyruvate => D-Glycerate. D-Glycerate + NAD+ <=> Hydroxypyruvate + NADH + H+ (R01388, EC 1.1.1.26). Catalysed by glyoxylate reductase: NAF01_21410.
- Glycine => Ammonia. Glycine + Tetrahydrofolate + NAD+ <=> 5,10-Methylenetetrahydrofolate + Ammonia + CO2 + NADH + H+ (R01221, EC 1.4.1.27). Catalysed by glycine cleavage system P protein (glycine dehydrogenase) subunit 1: gcvPA (NAF01_18415); glycine cleavage system P protein (glycine dehydrogenase) subunit 2: gcvPB (NAF01_18410); dihydrolipoyl dehydrogenase: lpdA (NAF01_08320), lpdA (NAF01_10830), lpdA (NAF01_18200), lpdA (NAF01_23180); glycine cleavage system T protein (aminomethyltransferase): gcvT (NAF01_18420); glycine cleavage system H protein: gcvH (NAF01_21605).
- Formate <=> CO2. Formate + NAD+ <=> H+ + CO2 + NADH (R00519, EC 1.17.1.9). Catalysed by formate dehydrogenase major subunit: fdhF (NAF01_12845), fdhF (NAF01_16050).
- Glycolate => Glyoxylate. Glycolate + Acceptor <=> Glyoxylate + Reduced acceptor (R00476, EC 1.1.99.14). Catalysed by glycolate dehydrogenase FAD-linked subunit: NAF01_04515, glcD, NAF01_12630, NAF01_16000; glycolate dehydrogenase FAD-binding subunit: NAF01_16010; glycolate dehydrogenase iron-sulfur subunit: NAF01_04520, NAF01_07770, NAF01_12625, NAF01_16005.
- Glycolate <=> Glyoxylate. Glycolate + NAD+ <=> Glyoxylate + NADH + H+ (R00717, EC 1.1.1.26). Catalysed by glyoxylate reductase: NAF01_21410.
- L-Glutamate => L-Glutamine. ATP + L-Glutamate + Ammonia <=> ADP + Orthophosphate + L-Glutamine (R00253, EC 6.3.1.2). Catalysed by glutamine synthetase: glnA (NAF01_09710).
- Hydroxypyruvate <=> 2-Hydroxy-3-oxopropanoate (R01394, EC 5.3.1.22). Catalysed by hydroxypyruvate isomerase: NAF01_10360.
- D-Glycerate => 2-Phospho-D-glycerate. D-Glycerate + ATP <=> 2-Phospho-D-glycerate + ADP (R08572, EC 2.7.1.165). Catalysed by glycerate 2-kinase: NAF01_12495.
- Acetate => Acetyl-CoA. ATP + Acetate + CoA <=> AMP + Diphosphate + Acetyl-CoA (R00235, EC 6.2.1.1). Catalysed by acetyl-CoA synthetase: NAF01_20125, acsA (NAF01_20195).
- 4-Hydroxy-2-oxoglutarate <=> Pyruvate + Glyoxylate (R00470, EC 4.1.3.42). Catalysed by 2-dehydro-3-deoxyphosphogluconate aldolase / (4S)-4-hydroxy-2-oxoglutarate aldolase: NAF01_02060, NAF01_22320.
- N-Formylderivatives => Formate. 10-Formyltetrahydrofolate + H2O <=> Formate + Tetrahydrofolate (R00944, EC 3.5.1.10). Catalysed by formyltetrahydrofolate deformylase: purU (NAF01_02190), purU (NAF01_14535).
- N-Formylderivatives => Formate. L-Formylkynurenine + H2O <=> Formate + L-Kynurenine (R01959, EC 3.5.1.9). Catalysed by arylformamidase: kynB (NAF01_04275).
- meso-Tartaric acid <=> 2-Hydroxy-3-oxosuccinate. meso-Tartaric acid + NAD+ <=> 2-Hydroxy-3-oxosuccinate + NADH + H+ (R02545, EC 1.1.1.93). Catalysed by tartrate dehydrogenase/decarboxylase / D-malate dehydrogenase: NAF01_03065, NAF01_23055.
- (R,R)-Tartaric acid <=> 2-Hydroxy-3-oxosuccinate. (R,R)-Tartaric acid + NAD+ <=> 2-Hydroxy-3-oxosuccinate + NADH + H+ (R06180, EC 1.1.1.93). Catalysed by tartrate dehydrogenase/decarboxylase / D-malate dehydrogenase: NAF01_03065, NAF01_23055.

## Compounds on the reference map, across all species
Oxygen; CO2; Ammonia; Pyruvate; Acetyl-CoA; L-Glutamate; 2-Oxoglutarate; Hydrogen peroxide; Acetate; Oxaloacetate; Glycine; Succinate; Glyoxylate; Formate; L-Glutamine; L-Serine; Succinyl-CoA; Propanoyl-CoA; Glycerone phosphate; Butanoyl-CoA; (S)-Malate; Citrate; Glycolate; Hydroxypyruvate; 3-Phospho-D-glycerate; Oxalate; D-Glycerate; Glycolaldehyde; Isocitrate; Oxalyl-CoA; Acetoacetyl-CoA; cis-Aconitate; meso-Tartaric acid; 2-Phospho-D-glycerate; (S)-Methylmalonyl-CoA; Formyl-CoA; Crotonoyl-CoA; Pentanoyl-CoA; (R,R)-Tartaric acid; Dihydroxyfumarate; 2-Phosphoglycolate; 4-Hydroxy-2-oxoglutarate; 2-Hydroxy-3-oxopropanoate; D-Ribulose 1,5-bisphosphate; (R)-Methylmalonyl-CoA; Ethylene glycol; Mesaconate; 3-Ethylmalate; 3-Oxalomalate; 3-Propylmalate; Formyl phosphate; 2-Hydroxy-3-oxoadipate; 2-Hydroxy-3-oxosuccinate; trans-2,3-Epoxysuccinate; (R)-3-Hydroxybutanoyl-CoA; L-threo-3-Methylaspartate; L-Malyl-CoA; L-erythro-3-Methylmalyl-CoA; 2-Methylfumaryl-CoA; N-Formylderivatives; (2S)-Ethylmalonyl-CoA; (2S)-Methylsuccinyl-CoA; (2R)-Ethylmalonyl-CoA; D-Ribulose 1-phosphate

This pathway is Glyoxylate and dicarboxylate metabolism - Cytobacillus firmus.
KEGG pathway cfir00630
Class: Metabolism > Carbohydrate metabolism

## Modules complete in this genome
- Glyoxylate cycle (M00012)
- Glycine cleavage system (M00621)

## Related pathways
- Glycolysis / Gluconeogenesis; Citrate cycle (TCA cycle); Pentose phosphate pathway; Ascorbate and aldarate metabolism; Fatty acid degradation; Purine metabolism; Alanine, aspartate and glutamate metabolism; Glycine, serine and threonine metabolism; Pyruvate metabolism; Carbon fixation by Calvin cycle; Vitamin B6 metabolism; Nitrogen metabolism
